Path2Models BMID000000142062: Reactions with no subsystem
Organism: Xanthomonas axonopodis Xac29-1
17 reactions and 35 genes.

reaction | equation | compartment | EC | gene rule | PMID
MNXR56677_i: succinate:acceptor oxidoreductase | AH2 + fumarate(2-) <-> succinate(2-) + an oxidized electron acceptor | intracellular | 1.3.99.1 | XAC29_10490 or XAC29_10495 or XAC29_10500 or XAC29_10510 | -
MNXR15807_i: O3-acetyl-L-serine:thiosulfate 2-amino-2-carboxyethyltransferase (reducing, L-cysteine-forming) | H(+) + thioredoxin + trioxidosulfanidosulfate(1-) + O-acetyl-L-serine zwitterion <-> thioredoxin disulfide + acetate + L-cysteine zwitterion + HSO(3)(-) | intracellular | 2.5.1.47, 2.5.1.49, 4.2.99.8 | XAC29_17025 or XAC29_18475 | -
MNXR1171_i: citrate oxaloacetate-lyase (forming acetate from the pro-S carboxymethyl group of citrate) | citrate <-> acetate + oxaloacetate | intracellular | 4.1.3.6 | XAC29_17260 | -
MNXR56370_i: 2-Acetolactate pyruvate-lyase (carboxylating) | pyruvate + 2-Hydroxyethyl-ThPP <-> H(+) + 2-acetyllactate + Thiamine diphosphate | intracellular | 2.2.1.6 | XAC29_17580 or XAC29_17585 | -
MNXR4427_i: methanol:hydrogen-peroxide oxidoreductase | 2 H2O + formaldehyde <-> methanol + hydrogen peroxide | intracellular | 1.11.1.21, 1.11.1.6, 1.11.1.7 | XAC29_06085 or XAC29_20105 or XAC29_20300 or XAC29_20305 or XAC29_06545 | -
MNXR30608_i: citrate hydroxymutase | isocitrate(3-) <-> citrate | intracellular | 4.2.1.3 | XAC29_05720 or XAC29_09500 or XAC29_09515 | -
MNXR48458_i: 2-oxoglutarate:[dihydrolipoyllysine-residue succinyltransferase]-lipoyllysine 2-oxidoreductase (decarboxylating, acceptor-succinylating) | 2 H(+) + 2-oxoglutarate + Enzyme N6-(lipoyl)lysine <-> CO(2) + [Dihydrolipoyllysine-residue succinyltransferase] S-succinyldihydrolipoyllysine | intracellular | 1.2.4.2 | XAC29_07735 or XAC29_07740 or XAC29_07745 or XAC29_18625 | -
MNXR4132_i: pyruvate:NAD+ 2-oxidoreductase (CoA-acetylating) | CoA + pyruvate + NAD(+) <-> NADH(2-) + CO(2) + acetyl-CoA(4-) | intracellular | 1.2.1.-, 1.2.1.51, 1.2.4.1, 1.8.1.4, 2.3.1.12 | XAC29_02265 or XAC29_02275 or XAC29_02280 or XAC29_02935 or XAC29_07735 or XAC29_18625 or XAC29_18635 | -
MNXR48676_i: Acetyl-CoA:carbon-dioxide ligase (ADP-forming) | acetyl-CoA(4-) + Carboxybiotin-carboxyl-carrier protein <-> malonyl-CoA(5-) + Holo-[carboxylase] | intracellular | 6.4.1.2 | XAC29_02695 or XAC29_02705 or XAC29_07095 or XAC29_13840 | -
MNXR48675_i: biotin-carboxyl-carrier-protein:carbon-dioxide ligase (ADP-forming) | ATP + bicarbonate + Holo-[carboxylase] <-> Carboxybiotin-carboxyl-carrier protein + ADP + phosphate | intracellular | 6.3.4.14 | XAC29_02695 or XAC29_02705 or XAC29_07095 or XAC29_13840 | -
MNXR595_i: 2-Oxoglutarate dehydrogenase complex | CoA + 2-oxoglutarate + NAD(+) <-> NADH(2-) + CO(2) + succinyl-CoA(5-) | intracellular | 1.2.1.52, 1.2.4.2, 1.8.1.4, 2.3.1.61 | XAC29_07735 or XAC29_07740 or XAC29_07745 or XAC29_18625 | -
MNXR5662_i: RXN-13158.c | NAD(+) + (2R,3S)-3-isopropylmalate(2-) <-> NADH(2-) + CO(2) + 4-methyl-2-oxopentanoate | intracellular | 1.1.1.85 | XAC29_17600 | -
MNXR2968_i: L-Histidinol:NAD+ oxidoreductase | 3 H(+) + 2 NADH(2-) + L-histidine zwitterion <-> L-histidinol(1+) + H2O + 2 NAD(+) | intracellular | 1.1.1.23 | XAC29_09205 | -
MNXR6217_i: 3-isopropylmalate dehydratase | (2S)-2-isopropylmalate(2-) <-> (2R,3S)-3-isopropylmalate(2-) | intracellular | 4.2.1.33 | XAC29_17610 or XAC29_17605 | -
BIOMASS_REACTION | glycine + L-tyrosine zwitterion + L-aspartate(1-) + L-lysinium(1+) + L-threonine zwitterion + L-isoleucine zwitterion + L-leucine zwitterion + L-valine zwitterion + L-argininium(1+) + L-asparagine zwitterion + glutamate(1-) + L-glutamine zwitterion + L-proline + L-histidine zwitterion + L-alanine zwitterion + L-serine + L-cysteine zwitterion + L-methionine zwitterion + L-phenylalanine + L-tryptophan zwitterion + AMP + GMP(3-) + CMP + UMP(2-) + dAMP + dGMP(2-) + dCMP(2-) + dTMP + glycogen + ATP -> ADP + phosphate + biomass | biomass | - | - | -
MNXR17319_i: R07465 | 2-iminoacetate + C15815 + L-tyrosine zwitterion <-> 4-methyl-5-(2-phosphonatooxyethyl)thiazole(2-) | intracellular | - | XAC29_16830 | -
MNXR17318_i: R07464 | 4-methyl-5-(2-phosphonatooxyethyl)thiazole(2-) <-> C15815 + 1-deoxy-D-xylulose 5-phosphate(2-) + L-tyrosine zwitterion | intracellular | - | XAC29_16830 | -